acyl carrier protein metabolism

Organism: Zostera marina
Source: ZmarinaCyc enzyme list, placed on PMN pathways by enzyme name (computationally predicted pathway/genome database)

Identifier: PWY-6012
Synonyms: [acp] metabolism; ACP metabolism
Pathway class: Protein Modification
Evidence in the reference record: experimental

Summary (from the reference record of this pathway):
All polyketide synthases, fatty-acid synthases and non-ribosomal peptide synthases require post-translational modification of their constituent acyl-carrier-protein (ACP) domains to become catalytically active. The inactive apo-proteins are converted into their active holo-forms by transfer of the 4'-phosphopantetheine moiety of coenzyme A to the side chain hydroxy group of a conserved serine residue in each ACP domain. The human 4'-phosphopantetheinyl transferase enzyme can activate both the ACP domain of the human cytosolic multifunctional fatty acid synthase and that associated with human mitochondria as well as peptidyl-carrier and acyl-carrier proteins from prokaryotes [PMID 12815048]. In yeast, on the other hand, three different enzymes catalyze the activation of different ACP proteins. Removal of the 4-phosphopantetheinyl moiety from holo-ACP is carried out by EC 3.1.4.14, acyl carrier protein phosphodiesterase. The enzyme from E. coli has been characterized, and found not to be essential for growth. Its physiological role of is unknown [PMID 16107329].

Reactions in order:
1. all holo-acyl carrier proteins + H2O => 4'-phosphopantetheine + all apo-acyl carrier proteins + H+ (EC 3.1.4.14; 3.1.4.14-RXN)
   no enzyme is linked to this step in the database
   follows step 2
2. all apo-acyl carrier proteins + coenzyme A => adenosine 3',5'-bisphosphate + all holo-acyl carrier proteins + H+ (EC 2.7.8.7; HOLO-ACP-SYNTH-RXN)
   enzyme: holo-[acyl-carrier-protein] synthase, encoded by Zosma03g17480, Zosma05g13000, Zosma877g00010, Zosma01g02960, Zosma113g00010

Genes (5): Zosma03g17480, Zosma05g13000, Zosma877g00010, Zosma01g02960, Zosma113g00010
